Clusters of the STRING functional association network
Organism: Pediococcus pentosaceus ATCC 25745

Mostly uncharacterized, incl. Aerobic respiration, and Ferric-uptake regulator: PEPE_RS01280, PEPE_RS01785, PEPE_RS01790, PEPE_RS09155, PEPE_RS01905, PEPE_RS01910, PEPE_RS01915, PEPE_RS02365, PEPE_RS03620, PEPE_RS03625, PEPE_RS03630, PEPE_RS04575, PEPE_RS09130, PEPE_RS05435, PEPE_RS05605, PEPE_RS08320, PEPE_RS08325
Mostly uncharacterized, incl. dUTP diphosphatase activity, and ATPase-coupled inorganic anion transmembrane transporter activity: PEPE_RS01280, PEPE_RS01785, PEPE_RS01790, PEPE_RS02365, PEPE_RS03620, PEPE_RS03625, PEPE_RS03630, PEPE_RS04575, PEPE_RS09130, PEPE_RS05435, PEPE_RS08320, PEPE_RS08325
Mixed, incl. ATPase-coupled inorganic anion transmembrane transporter activity, and Helix-turn-helix XRE-family like proteins: PEPE_RS01280, PEPE_RS01785, PEPE_RS01790, PEPE_RS02365, PEPE_RS05435, PEPE_RS08320, PEPE_RS08325
Mixed, incl. dUTP diphosphatase activity, and MarR-type HTH domain: PEPE_RS03620, PEPE_RS03625, PEPE_RS03630, PEPE_RS04575, PEPE_RS09130
Mixed, incl. Aerobic respiration, and Ferric-uptake regulator: PEPE_RS09155, PEPE_RS01905, PEPE_RS01910, PEPE_RS01915, PEPE_RS05605
Mixed, incl. Fatty acid biosynthetic process, and Coiled coil: PEPE_RS01465, PEPE_RS01470, PEPE_RS02560, PEPE_RS07025, PEPE_RS08310
Mixed, incl. THUMP domain, and FAD dependent oxidoreductase: PEPE_RS04525, PEPE_RS04530, PEPE_RS04535, lspA, PEPE_RS04550
Mixed, incl. PD-(D/E)XK nuclease superfamily, and AAA domain: PEPE_RS01530, PEPE_RS02235, PEPE_RS02635, PEPE_RS03160, PEPE_RS03165, PEPE_RS03930, PEPE_RS04215, PEPE_RS05525, PEPE_RS06040, PEPE_RS07760, addA, rexB, PEPE_RS08915, PEPE_RS08930
Mixed, incl. SGNH hydrolase-type esterase domain, and Transcriptional regulator TetR, C-terminal, Firmicutes type: PEPE_RS01530, PEPE_RS03930, PEPE_RS04215, PEPE_RS05525, PEPE_RS08930
PD-(D/E)XK nuclease superfamily, and Pseudouridine synthase, RsuA/RluB/E/F: PEPE_RS03160, PEPE_RS03165, addA, rexB, PEPE_RS08915
Mixed, incl. Protein alkylation, and PUA-like superfamily: PEPE_RS05400, dtd, PEPE_1121, PEPE_RS05420, prmA
Mostly uncharacterized, incl. Zinc-ribbon domain, and Inorganic cation transmembrane transport: PEPE_RS00260, PEPE_RS00265, PEPE_RS00270, PEPE_RS00275, PEPE_RS00280, PEPE_RS00285, PEPE_RS01505, PEPE_RS01720, PEPE_RS01725, PEPE_RS01730, PEPE_RS02050, PEPE_RS02055, PEPE_RS09250, PEPE_RS02655, PEPE_RS02660, PEPE_RS02745, PEPE_RS02865, PEPE_RS04140, PEPE_RS06315, PEPE_RS06590, PEPE_RS07685, PEPE_RS07700, PEPE_RS08015, PEPE_RS08285, PEPE_RS08395
Mostly uncharacterized, incl. YxeA-like superfamily, and Peptidyl-serine acetylation: PEPE_RS01505, PEPE_RS01720, PEPE_RS01725, PEPE_RS01730, PEPE_RS02050, PEPE_RS02055, PEPE_RS02745, PEPE_RS02865, PEPE_RS04140, PEPE_RS06315, PEPE_RS06590, PEPE_RS07685, PEPE_RS07700, PEPE_RS08015, PEPE_RS08285, PEPE_RS08395
Mixed, incl. Glycosyl hydrolases family 25, and ATP-dependent helicase, C-terminal: PEPE_RS02745, PEPE_RS02865, PEPE_RS06315, PEPE_RS07685, PEPE_RS08015, PEPE_RS08285, PEPE_RS08395
Mixed, incl. YxeA-like superfamily, and Peptidyl-serine acetylation: PEPE_RS01505, PEPE_RS01720, PEPE_RS01725, PEPE_RS01730, PEPE_RS04140, PEPE_RS06590, PEPE_RS07700
Mixed, incl. Zinc-ribbon domain, and Steroid metabolic process: PEPE_RS00260, PEPE_RS00265, PEPE_RS00270, PEPE_RS00275, PEPE_RS00280, PEPE_RS00285
Mixed, incl. LytR_cpsA_psr family, and Ribosomal large subunit assembly: PEPE_RS02870, PEPE_RS02875, PEPE_RS02880, PEPE_RS02885, PEPE_RS02890
ATP synthesis: atpC, atpD, atpG, atpA, atpH, atpF, atpE, atpB
Mixed, incl. Methyltransferase domain 25, and HTH ArsR-type DNA-binding domain: PEPE_RS08650, PEPE_RS08655, PEPE_RS08660, PEPE_RS08665, PEPE_RS08670, PEPE_RS08675
Mixed, incl. Cell pole, and Membrane raft: PEPE_RS01755, PEPE_RS01760, PEPE_RS01765, PEPE_RS01770, PEPE_0359
Mixed, incl. Extracellular matrix structural constituent, and Signal: PEPE_RS00530, PEPE_RS00610, PEPE_RS01065, PEPE_RS01070, PEPE_RS01080, PEPE_RS01085, PEPE_RS02705, PEPE_RS02710, PEPE_RS04720, PEPE_RS04730, PEPE_RS04735, PEPE_RS04740, PEPE_RS04745, PEPE_RS04750, PEPE_RS05010, PEPE_RS07040, PEPE_RS08785, PEPE_RS08790, PEPE_RS08795, PEPE_RS08815
Mixed, incl. Extracellular matrix structural constituent, and YxeA-like superfamily: PEPE_RS00530, PEPE_RS01080, PEPE_RS01085, PEPE_RS02705, PEPE_RS02710, PEPE_RS04720, PEPE_RS04730, PEPE_RS04735, PEPE_RS04740, PEPE_RS04745, PEPE_RS04750, PEPE_RS05010
Mixed, incl. Mga helix-turn-helix domain, and Extracellular matrix structural constituent: PEPE_RS04730, PEPE_RS04735, PEPE_RS04740, PEPE_RS04745, PEPE_RS04750, PEPE_RS05010
Mixed, incl. Lipopolysaccharide biosynthetic process, and MarR-type HTH domain: PEPE_RS00610, PEPE_RS01065, PEPE_RS01070, PEPE_RS07040, PEPE_RS08815
Mixed, incl. ACT-like domain, and Lipoprotein: PEPE_RS06325, PEPE_RS06330, PEPE_RS06335, PEPE_RS06340, PEPE_RS06345, PEPE_RS06350, metN
Mixed, incl. Beta-lactamase activity, and PLD-like domain: PEPE_RS01670, PEPE_RS01675, PEPE_RS01680, PEPE_RS04435, PEPE_RS06685, PEPE_RS09330, PEPE_RS09335, PEPE_RS09030, PEPE_RS08500, PEPE_RS08505, PEPE_RS08510, PEPE_RS08515, PEPE_RS08520, PEPE_RS08945
Mixed, incl. PLD-like domain, and HIT-like domain: PEPE_RS04435, PEPE_RS06685, PEPE_RS09330, PEPE_RS09335, PEPE_RS08945
Mixed, incl. Beta-lactamase class A, catalytic domain, and MarR-type HTH domain: PEPE_RS09030, PEPE_RS08500, PEPE_RS08505, PEPE_RS08510, PEPE_RS08515, PEPE_RS08520
Mixed, incl. Polysaccharide biosynthetic process, and Glycosyltransferase activity: PEPE_RS09305, secA2, PEPE_RS00315, asp1, asp2, asp3, PEPE_RS00335, PEPE_RS00340, PEPE_RS00345, PEPE_RS00350, PEPE_RS09395, PEPE_RS00360, PEPE_RS01100, PEPE_RS01105, PEPE_RS01110, thiD, PEPE_RS01795, PEPE_RS02090, thiM, thiE, tenA, PEPE_RS02750, PEPE_RS02755, PEPE_RS02760, PEPE_RS02765, PEPE_RS02770, PEPE_RS02775, PEPE_RS02780, PEPE_RS02785, PEPE_RS02790, PEPE_RS02795, glf, PEPE_RS02805, PEPE_RS02810, PEPE_RS02815, ykzS, PEPE_RS02985, PEPE_RS02990, PEPE_RS02995, mprF, nfo, PEPE_RS05370, PEPE_RS05375, PEPE_RS05380, PEPE_RS07405, PEPE_RS07775, PEPE_RS07780, PEPE_RS07785, PEPE_RS07790, PEPE_RS07795, PEPE_RS07800, tagH, PEPE_RS07810, PEPE_RS09025
Mixed, incl. Polysaccharide biosynthetic process, and Glycosyl transferases group 1: PEPE_RS09305, secA2, PEPE_RS00315, asp1, asp2, asp3, PEPE_RS00335, PEPE_RS00340, PEPE_RS00345, PEPE_RS00350, PEPE_RS09395, PEPE_RS00360, PEPE_RS01100, PEPE_RS01105, PEPE_RS01110, thiD, PEPE_RS01795, thiM, thiE, tenA, PEPE_RS02750, PEPE_RS02755, PEPE_RS02760, PEPE_RS02765, PEPE_RS02770, PEPE_RS02775, PEPE_RS02780, PEPE_RS02785, PEPE_RS02790, PEPE_RS02795, glf, PEPE_RS02805, PEPE_RS02810, PEPE_RS02815, ykzS, PEPE_RS02985, PEPE_RS02990, PEPE_RS02995, mprF
Mixed, incl. Glycosyl transferases group 1, and Protein transport: PEPE_RS09305, secA2, PEPE_RS00315, asp1, asp2, asp3, PEPE_RS00335, PEPE_RS00340, PEPE_RS00345, PEPE_RS00350, PEPE_RS09395, PEPE_RS00360, PEPE_RS01100, PEPE_RS01105, PEPE_RS01110, PEPE_RS01795, ykzS, PEPE_RS02985, PEPE_RS02990, PEPE_RS02995, mprF
Mixed, incl. Protein transport, and Glycosyl transferases group 1: PEPE_RS09305, secA2, PEPE_RS00315, asp1, asp2, asp3, PEPE_RS00335, PEPE_RS00340, PEPE_RS00345, PEPE_RS00350, PEPE_RS09395, PEPE_RS00360, PEPE_RS01100, PEPE_RS01105, PEPE_RS01110, PEPE_RS01795
Protein transport, and Cell wall: PEPE_RS09305, secA2, PEPE_RS00315, asp1, asp2, asp3, PEPE_RS00335, PEPE_RS00340, PEPE_RS00345, PEPE_RS00350
Protein transport, and Glycosyl transferases group 1: asp1, asp2, asp3, PEPE_RS00335, PEPE_RS00340
Glycosyltransferase subfamily 4-like, N-terminal domain, and Alpha/beta hydrolase fold-1: ykzS, PEPE_RS02985, PEPE_RS02990, PEPE_RS02995, mprF
Protein transport, and 60Kd inner membrane protein: secA1, secG, PEPE_RS03510, secE, yidC, rnpA
Polysaccharide biosynthetic process, and Thiamine biosynthetic process: thiD, thiM, thiE, tenA, PEPE_RS02750, PEPE_RS02755, PEPE_RS02760, PEPE_RS02765, PEPE_RS02770, PEPE_RS02775, PEPE_RS02780, PEPE_RS02785, PEPE_RS02790, PEPE_RS02795, glf, PEPE_RS02805, PEPE_RS02810, PEPE_RS02815
Polysaccharide biosynthetic process, and Beta-lactamase-related: PEPE_RS02750, PEPE_RS02755, PEPE_RS02760, PEPE_RS02765, PEPE_RS02770, PEPE_RS02775, PEPE_RS02780, PEPE_RS02785, PEPE_RS02790, PEPE_RS02795, glf, PEPE_RS02805, PEPE_RS02810
Capsule organization, and Solute:proton symporter activity: PEPE_RS02750, PEPE_RS02755, PEPE_RS02760, PEPE_RS02765, PEPE_RS02770
Polysaccharide biosynthetic process, and Glycosyltransferase activity: PEPE_RS02775, PEPE_RS02790, PEPE_RS02795, glf, PEPE_RS02805
